Erythropoietin activates Phosphoinositide-3-kinase (PI3K)

Organism: Sus scrofa
Source: Reactome R-SSC-9027276; GO: positive regulation of phosphatidylinositol 3-kinase/protein kinase B signal transduction (GO:0051897)

Inferred computationally, by protein orthology, from the curated human pathway; names of forms and residue numbers follow that pathway's proteins.

Evidence (PubMed): 15149544, 25887776, 12506011

Part of: Signaling by Erythropoietin

Steps, following the curated links (steps without a link are placed after those that make their inputs):

(1) EPO:phospho-EPOR:phospho-JAK2:LYN:IRS2 binds GAB1
GAB1 [cytosol] + EPO:p-8Y-EPOR:p-12Y-JAK2:LYN:IRS2 [plasma membrane] -> EPO:p-8Y-EPOR:p-12Y-JAK2:LYN:IRS2:GAB1 [plasma membrane]
Where:
  EPO:p-8Y-EPOR:p-12Y-JAK2:LYN:IRS2 = complex of EPO, p-8Y-EPOR:p-12Y-JAK2:LYN:IRS2
  p-8Y-EPOR:p-12Y-JAK2:LYN:IRS2 = complex of 2 LYN, 2 IRS2, 2 p-12Y-JAK2, 2 phospho-EPOR
  p-12Y-JAK2: with O4'-phospho-L-tyrosine at 868, O4'-phospho-L-tyrosine at 966, O4'-phospho-L-tyrosine at 972, O4'-phospho-L-tyrosine at 1008, O4'-phospho-L-tyrosine at 813, O4'-phospho-L-tyrosine at 119, O4'-phospho-L-tyrosine at 221, O4'-phospho-L-tyrosine at 372, O4'-phospho-L-tyrosine at 373, O4'-phospho-L-tyrosine at 570, O4'-phospho-L-tyrosine at 637, O4'-phospho-L-tyrosine at 1007
  phospho-EPOR: with O4'-phospho-L-tyrosine at 368, O4'-phospho-L-tyrosine at 426, O4'-phospho-L-tyrosine at 454, O4'-phospho-L-tyrosine at 456, O4'-phospho-L-tyrosine at 468, O4'-phospho-L-tyrosine at 485, O4'-phospho-L-tyrosine at 489, O4'-phospho-L-tyrosine at 504
  EPO:p-8Y-EPOR:p-12Y-JAK2:LYN:IRS2:GAB1 = complex of GAB1, EPO:p-8Y-EPOR:p-12Y-JAK2:LYN:IRS2
Evidence (PubMed): 10455108, 15644415, 12506011

(2) JAK2 phosphorylates GAB1 in EPO:phospho-EPOR:phospho-JAK2:LYN:IRS2:GAB1
EPO:p-8Y-EPOR:p-12Y-JAK2:LYN:IRS2:GAB1 [plasma membrane] + ATP [cytosol] -> ADP [cytosol] + EPO:p-8Y-EPOR:p-12Y-JAK2:LYN:IRS2:p-Y-GAB1 [plasma membrane]
Catalysed by: EPO:p-8Y-EPOR:p-12Y-JAK2:LYN:IRS2:GAB1 [plasma membrane], protein tyrosine kinase activity (active unit: p-12Y-JAK2) (EC 2.7.10.2)
Where:
  EPO:p-8Y-EPOR:p-12Y-JAK2:LYN:IRS2:p-Y-GAB1 = complex of phospho-GAB1 {O4'-phospho-L-tyrosine}, EPO:p-8Y-EPOR:p-12Y-JAK2:LYN:IRS2
Evidence (PubMed): 10194437, 10455108, 19665053, 12506011
Next: step 3

(3) EPO:phospho-EPOR:phospho-JAK2:LYN:IRS2:phospho-GAB1 binds PI3K
EPO:p-8Y-EPOR:p-12Y-JAK2:LYN:IRS2:p-Y-GAB1 [plasma membrane] + PI3K alpha, gamma [cytosol] -> EPO:p-8Y-EPOR:p-12Y-JAK2:LYN:IRS2:p-Y-GAB1:PI3K [plasma membrane]
Where:
  PI3K alpha, gamma = any of PIK3CA:PIK3R1, PIK3CB:PIK3R1, PIK3CD:PIK3R1, PIK3CG:PIK3R5
  PIK3CA:PIK3R1 = complex of PIK3CA, PIK3R1
  PIK3CB:PIK3R1 = complex of PIK3R1, PIK3CB
  PIK3CD:PIK3R1 = complex of PIK3CD, PIK3R1
  PIK3CG:PIK3R5 = complex of PIK3R5, PIK3CG
  EPO:p-8Y-EPOR:p-12Y-JAK2:LYN:IRS2:p-Y-GAB1:PI3K = complex of EPO:p-8Y-EPOR:p-12Y-JAK2:LYN:IRS2:p-Y-GAB1, PI3K alpha, gamma
Evidence (PubMed): 10194437, 10455108, 12506011
Next: step 6

(4) EPO:phospho-EPOR:phospho-JAK2:LYN:IRS2 phosphorylates IRS2
ATP [cytosol] + EPO:p-8Y-EPOR:p-12Y-JAK2:LYN:IRS2 [plasma membrane] -> ADP [cytosol] + EPO:p-8Y-EPOR:p-12Y-JAK2:LYN:p-Y-IRS2 [plasma membrane]
Catalysed by: EPO:p-8Y-EPOR:p-12Y-JAK2:LYN:IRS2 [plasma membrane], protein tyrosine kinase activity (EC 2.7.10.2)
Where:
  EPO:p-8Y-EPOR:p-12Y-JAK2:LYN:p-Y-IRS2 = complex of EPO, p-8Y-EPOR:p-12Y-JAK2:LYN:p-Y-IRS2
  p-8Y-EPOR:p-12Y-JAK2:LYN:p-Y-IRS2 = complex of 2 LYN, 2 p-Y-IRS2, 2 p-12Y-JAK2, 2 phospho-EPOR
  p-Y-IRS2: with O4'-phospho-L-tyrosine
Evidence (PubMed): 9334184, 12506011
Next: step 5

(5) EPO:phospho-EPOR:phospho-JAK2:LYN:phospho-IRS2 binds PI3K
PI3K alpha, gamma [cytosol] + EPO:p-8Y-EPOR:p-12Y-JAK2:LYN:p-Y-IRS2 [plasma membrane] -> EPO:p-8Y-EPOR:p-12Y-JAK2:LYN:p-Y-IRS2:PI3K [plasma membrane]
Where:
  EPO:p-8Y-EPOR:p-12Y-JAK2:LYN:p-Y-IRS2:PI3K = complex of PI3K alpha, gamma, EPO:p-8Y-EPOR:p-12Y-JAK2:LYN:p-Y-IRS2
Evidence (PubMed): 11598010, 12506011
Next: step 6

(6) EPOR-associated PI3K phosphorylates PIP2 to PIP3
PIP2 [plasma membrane] + ATP [cytosol] -> ADP [cytosol] + PIP3 [plasma membrane]
Catalysed by: PI3K bound to EPOR [plasma membrane], 1-phosphatidylinositol-4,5-bisphosphate 3-kinase activity (active unit: PI3K alpha, gamma) (EC 2.7.1.153)
Where:
  PIP2 = 1-phosphatidyl-1D-myo-inositol 4,5-bisphosphate(5-)
  PIP3 = 1-phosphatidyl-1D-myo-inositol 3,4,5-trisphosphate(7-)
  PI3K bound to EPOR = any of EPO:p-8Y-EPOR:p-12Y-JAK2:LYN:IRS2:p-Y-GAB1:PI3K, EPO:p-8Y-EPOR:p-12Y-JAK2:LYN:p-Y-IRS2:PI3K, EPO:p-8Y-EPOR:p-12Y-JAK2:LYN:IRS2:PI3K
  EPO:p-8Y-EPOR:p-12Y-JAK2:LYN:IRS2:PI3K = complex of PI3K alpha, gamma, EPO:p-8Y-EPOR:p-12Y-JAK2:LYN:IRS2
Evidence (PubMed): 15149544, 11598010, 12506011

Genes (12): A0A5K1UB41, EPO, EPOR, GAB1, IRS2, JAK2, LYN, PIK3CB, PIK3CD, PIK3CG, PIK3R1, PIK3R5